Glutamate metabolism in Ectothiorhodospira magna B7 7
Subsystem of EMBL GEMs Ectothiorhodospira magna B7 7, a genome-scale metabolic model of Ectothiorhodospira magna B7 7. It holds 6 reactions and 7 genes.
The model file names no subsystems; reactions are grouped by the subsystem or pathway that their identifiers have in BiGG, VMH, KEGG or MetaCyc, so a group may be only a fragment of its pathway.

- ATP + L-Glutamate + Ammonium → ADP + L-Glutamine + H+ + Phosphate in the cytosol. Glutamine synthetase (EC 6.3.1.2), encoded by WP_090204084.1.
- L-Glutamine + H2O → L-Glutamate + Ammonium in the cytosol. Glutaminase (EC 6.3.5.5), encoded by WP_090206614.1.
- L-Glutamate + H+ → 4-Aminobutanoate + CO2 in the cytosol. Glutamate Decarboxylase (EC 4.1.1.15), encoded by WP_090208303.1.
- L-Glutamate + H2O + NAD+ → 2-Oxoglutarate + H+ + NADH + Ammonium in the cytosol. Glutamate dehydrogenase  NAD (EC 1.4.1.4), encoded by WP_090203725.1.
- L-Glutamate + H2O + NADP+ ⇌ 2-Oxoglutarate + H+ + NADPH + Ammonium in the cytosol. Glutamate dehydrogenase (NADP) (EC 1.4.1.4), encoded by WP_090207108.1.
- 2-Oxoglutarate + L-Glutamine + H+ + NADPH → 2 L-Glutamate + NADP+ in the cytosol. Glutamate synthase (NADPH) (EC 1.4.1.13), encoded by WP_090206472.1 and WP_090206475.1.

Genes: WP_090204084.1, WP_090208303.1, WP_090203725.1, WP_090207108.1, WP_090206614.1, WP_090206472.1, WP_090206475.1